L-threonine biosynthesis in Pseudobythopirellula maris

Class: Amino-acid biosynthesis. Proteins placed by automatic annotation (unreviewed entries).

Sub-pathway: L-threonine from L-aspartate
Step 1 of 5: aspartate kinase (EC 2.7.2.4). Genes: lysC (Mal64_17780, A0A5C5ZLL9)
  L-aspartate + ATP = 4-phospho-L-aspartate + ADP [RHEA:23776]
Step 2 of 5: aspartate-semialdehyde dehydrogenase (EC 1.2.1.11). Genes: asd (Mal64_36270, A0A5C5ZIG9)
  L-aspartate 4-semialdehyde + phosphate + NADP(+) = 4-phospho-L-aspartate + NADPH + H(+) [RHEA:24284]
Step 3 of 5: homoserine dehydrogenase (EC 1.1.1.3). Genes: hom (Mal64_19880, A0A5C5ZN57)
  L-homoserine + NADP(+) = L-aspartate 4-semialdehyde + NADPH + H(+) [RHEA:15761]
